Lysine metabolism in Brevundimonas bacteroides DSM 4726
Subsystem of AGORA2 Brevundimonas bacteroides DSM 4726, a genome-scale metabolic model of Brevundimonas bacteroides DSM 4726, version 2.01. It holds 9 reactions and 7 genes.

reaction | equation | compartment | EC | gene rule | PMID
Lysine biosynthesis AAA pathway 2/AcetylCoA to Lysine | N2-Acetyl-L-aminoadipyl-delta-phosphate + Nicotinamide adenine dinucleotide phosphate - reduced => N2-Acetyl-L-aminoadipate semialdehyde + Nicotinamide adenine dinucleotide phosphate + hydrogenphosphate | cytosol | - | g.240103.CDS.669 | -
N-acetyl-L,L-diaminopimelate deacetylase | Water + N6-Acetyl-LL-2,6-diaminoheptanedioate <=> LL-2,6-Diaminoheptanedioate + Acetate | cytosol | 3.5.1.47 | g.240103.CDS.2054 | -
diaminopimelate epimerase | LL-2,6-Diaminoheptanedioate <=> meso-2,6-Diaminoheptanedioate | cytosol | 5.1.1.7 | g.240103.CDS.428 | -
diaminopimelate decarboxylase | meso-2,6-Diaminoheptanedioate + proton => Carbon dioxide + L-lysine | cytosol | 4.1.1.20 | g.240103.CDS.1259 | -
lysine decarboxylase | proton + L-lysine => 1,5-Diaminopentane + Carbon dioxide | cytosol | 4.1.1.18 | g.240103.CDS.30 | -
Dihydrodipicolinate reductase (NADPH), reversible | 2,3-Dihydrodipicolinate + proton + Nicotinamide adenine dinucleotide phosphate - reduced <=> Nicotinamide adenine dinucleotide phosphate + 2,3,4,5-Tetrahydrodipicolinate | cytosol | 1.3.1.26 | - | -
tetrahydrodipicolinate succinylase | Water + Succinyl-CoA + 2,3,4,5-Tetrahydrodipicolinate => Coenzyme A + N-Succinyl-2-L-amino-6-oxoheptanedioate | cytosol | 2.3.1.117 | g.240103.CDS.678 or g.240103.CDS.678 | -
L-2-Amino-6-oxopimelate conversion to 2,3,4,5-Tetrahydrodipicolinate (spontaneous) | L-2-Amino-6-oxopimelate => Water + proton + 2,3,4,5-Tetrahydrodipicolinate | cytosol | - | - | -
succinyl-diaminopimelate desuccinylase | Water + N-Succinyl-LL-2,6-diaminoheptanedioate => LL-2,6-Diaminoheptanedioate + Succinate | cytosol | 3.5.1.18 | g.240103.CDS.2521 | -